Phytohormone action > signalling peptides > NCRP (non-cysteine-rich-peptide) category > CEP-peptide activity > CEP-peptide receptor (CEPR)
Lotus japonicus, MapMan bin assignment (PLAZA 5.0)

Identifier: 11.10.1.3.2
Parent bin: Phytohormone action > signalling peptides > NCRP (non-cysteine-rich-peptide) category > CEP-peptide activity

Genes assigned to this bin (2):
- Lj1g0006166
- Lj3g0025903
